RNA processing > pre-mRNA splicing > U1/U2/U4/U5-associated Sm accessory ribonucleoprotein complex > component Sm-G
Daucus carota, MapMan bin assignment (PLAZA 5.0)

Identifier: 16.2.2.7
Parent bin: RNA processing > pre-mRNA splicing > U1/U2/U4/U5-associated Sm accessory ribonucleoprotein complex

Genes assigned to this bin (4):
- DCAR_002462
- DCAR_007757
- DCAR_008531
- DCAR_013402
